One subsystem of Minicystis-rosea (paromita98/RECONSTRUCTION-OF-GENOME-SCALE-METABOLIC-MODEL), a genome-scale metabolic model of Minicystis rosea: 3 reactions and 2 genes.

reaction | equation | compartment | EC | gene rule | PMID
S-Adenosyl-L-methionine:3,5,7,3',4'-pentahydroxyfavone 3-O-methyltransferase | S-Adenosyl-L-methionine + Quercetin <=> S-Adenosyl-homocysteine + 3-O-Methylquercetin | cytosol | 2.1.1.76 | NZ_CP016211_1_12487061_12486066 or NZ_CP016211_1_9961342_9960335 | -
S-Adenosyl-L-methionine:5,7,3',4'-tetrahydroxyflavone 3'-O-methyltransferase | S-Adenosyl-L-methionine + Luteolin <=> H+ + S-Adenosyl-homocysteine + Chrysoeriol | cytosol | 2.1.1.42 | - | -
S-Adenosyl-L-methionine:kaempferol 3-O-methyltransferase | S-Adenosyl-L-methionine + Luteolin <=> H+ + S-Adenosyl-homocysteine + 3-Methoxyapigenin | cytosol | 2.1.1.76 | NZ_CP016211_1_12487061_12486066 or NZ_CP016211_1_9961342_9960335 | -

Subsystem: polymethylated quercetin biosynthesis